A KEGG organism pathway
Organism: Corynebacterium belfantii (Prokaryotes > Bacteria > Actinomycetota > Corynebacterium)
The steps and any description are KEGG's general ones. This genome's genes are matched to them by orthology.

Reaction sequence 1 (genes listed for only part of it):
(1) GTP => 2,5-Diamino-6-(5-phospho-D-ribosylamino)pyrimidin-4(3H)-one. GTP + 4 H2O <=> Formate + 2,5-Diamino-6-(5-phospho-D-ribosylamino)pyrimidin-4(3H)-one + 2 Orthophosphate (R00425, EC 3.5.4.25). Catalysed by 3,4-dihydroxy 2-butanone 4-phosphate synthase / GTP cyclohydrolase II: ABMV07_07360.
(2) 2,5-Diamino-6-(5-phospho-D-ribosylamino)pyrimidin-4(3H)-one => 5-Amino-6-(5'-phosphoribosylamino)uracil. 2,5-Diamino-6-(5-phospho-D-ribosylamino)pyrimidin-4(3H)-one + H2O <=> 5-Amino-6-(5'-phosphoribosylamino)uracil + Ammonia (R03459, EC 3.5.4.26). Catalysed by diaminohydroxyphosphoribosylaminopyrimidine deaminase / 5-amino-6-(5-phosphoribosylamino)uracil reductase: ribD (ABMV07_07370).
(3) 5-Amino-6-(5'-phosphoribosylamino)uracil => 5-Amino-6-(5'-phospho-D-ribitylamino)uracil. 5-Amino-6-(5'-phospho-D-ribitylamino)uracil + NADP+ <=> 5-Amino-6-(5'-phosphoribosylamino)uracil + NADPH + H+ (R03458, EC 1.1.1.193). Catalysed by diaminohydroxyphosphoribosylaminopyrimidine deaminase / 5-amino-6-(5-phosphoribosylamino)uracil reductase: ribD.
(4) 5-Amino-6-(5'-phospho-D-ribitylamino)uracil => 5-Amino-6-(1-D-ribitylamino)uracil. Reaction R07280. No gene is listed for this step.
(5) New starting compound: D-Ribulose 5-phosphate => L-3,4-Dihydroxybutan-2-one 4-phosphate. D-Ribulose 5-phosphate <=> L-3,4-Dihydroxybutan-2-one 4-phosphate + Formate (R07281, EC 4.1.99.12). Catalysed by 3,4-dihydroxy 2-butanone 4-phosphate synthase / GTP cyclohydrolase II: ABMV07_07360.
(6) 5-Amino-6-(1-D-ribitylamino)uracil + L-3,4-Dihydroxybutan-2-one 4-phosphate => 6,7-Dimethyl-8-(D-ribityl)lumazine. 5-Amino-6-(1-D-ribitylamino)uracil + L-3,4-Dihydroxybutan-2-one 4-phosphate <=> 6,7-Dimethyl-8-(D-ribityl)lumazine + 2 H2O + Orthophosphate (R04457, EC 2.5.1.78). Catalysed by 6,7-dimethyl-8-ribityllumazine synthase: ribH (ABMV07_07355).
(7) 6,7-Dimethyl-8-(D-ribityl)lumazine => Riboflavin. 2 6,7-Dimethyl-8-(D-ribityl)lumazine <=> Riboflavin + 5-Amino-6-(1-D-ribitylamino)uracil (R00066, EC 2.5.1.9). Catalysed by riboflavin synthase: ABMV07_07365.
(8) Riboflavin => FMN. ATP + Riboflavin <=> ADP + FMN (R00549, EC 2.7.1.26). Catalysed by riboflavin kinase / FMN adenylyltransferase: ABMV07_08360.
(9) FMN => FAD. ATP + FMN <=> Diphosphate + FAD (R00161, EC 2.7.7.2). Catalysed by riboflavin kinase / FMN adenylyltransferase: ABMV07_08360.

Further reactions:
- FMN => Reduced FMN. Reduced FMN + NADP+ <=> FMN + NADPH + H+ (R05706, EC 1.5.1.38). Catalysed by FMN reductase: ABMV07_08175.

The pathway described above: Riboflavin metabolism - Corynebacterium belfantii
KEGG pathway cbel00740
Class: Metabolism > Metabolism of cofactors and vitamins
